Phenylalanine, tyrosine and tryptophan biosynthesis in unclassified Rhodospirillaceae (metagenomic species pangenome msp_0788)
Subsystem of Gut microbiome atlas model msp_0788, a genome-scale metabolic model of unclassified Rhodospirillaceae (metagenomic species pangenome msp_0788). It holds 5 reactions.
The model file names no subsystems; reactions are grouped by the subsystem or pathway that their identifiers have in BiGG, VMH, KEGG or MetaCyc, so a group may be only a fragment of its pathway.

1. Phosphoenolpyruvate:D-erythrose-4-phosphate, EC 2.5.1.54, 4.1.2.15
   H2O + Phosphoenolpyruvate + D-Erythrose4-phosphate -> Phosphate + H+ + DAHP  (cytosol)

2. 2-Dehydro-3-deoxy-D-arabino-heptonate 7-phosphate phosphate-lyase, EC 4.2.3.4, 4.6.1.3
   DAHP -> Phosphate + H+ + 5-Dehydroquinate  (cytosol)

3. ATP:shikimate 3-phosphotransferase, EC 2.7.1.71
   ATP + Shikimate -> ADP + 3-phosphoshikimate  (cytosol)

4. Phosphoenolpyruvate:3-phosphoshikimate, EC 2.5.1.19
   Phosphoenolpyruvate + 3-phosphoshikimate <-> Phosphate + H+ + 5-O--1-Carboxyvinyl-3-phosphoshikimate  (cytosol)

5. 5-O-(1-Carboxyvinyl)-3-phosphoshikimate phosphate-lyase, EC 4.2.3.5
   5-O--1-Carboxyvinyl-3-phosphoshikimate -> Phosphate + H+ + Chorismate  (cytosol)